Organism: Lawsonibacter faecis. Proteins placed by automatic annotation (unreviewed entries).

Sub-pathway: FAD from FMN
Step 1 of 1: FAD synthase (EC 2.7.7.2); riboflavin kinase (EC 2.7.1.26). Genes: ribF (H8S62_01700, A0A8J6MBL3)
  FMN + ATP + H(+) = FAD + diphosphate [RHEA:17237]
  riboflavin + ATP = FMN + ADP + H(+) [RHEA:14357]

Pathway: FAD biosynthesis (cofactor biosynthesis) in Lawsonibacter faecis.
